PlantSEED subsystem: Pentose phosphate pathway

Organism: Arabidopsis lyrata. PlantSEED functional roles with their genes and reactions; genes were assigned by protein similarity to curated Arabidopsis enzymes.

Transketolase (EC 2.2.1.1)
  genes: 486548, 912239
  Glyceraldehyde3-phosphate + beta-D-Fructose 6-phosphate <=> D-Xylulose5-phosphate + D-Erythrose4-phosphate
  Glyceraldehyde3-phosphate + Sedoheptulose7-phosphate <=> ribose-5-phosphate + D-Xylulose5-phosphate
Ribose-phosphate pyrophosphokinase (EC 2.7.6.1)
  genes: 312113, 483391, 473426, 869872
  ATP + ribose-5-phosphate <=> AMP + H+ + PRPP
Gluconokinase (EC 2.7.1.12)
  genes: 874982
  ATP + GLCN <=> ADP + H+ + 6-Phospho-D-gluconate
6-phosphogluconate dehydrogenase, decarboxylating (EC 1.1.1.44)
  genes: 477469, 893012, 493822
  NADP + 6-Phospho-D-gluconate <=> NADPH + CO2 + D-Ribulose5-phosphate
  NAD + 6-Phospho-D-gluconate <=> NADH + CO2 + D-Ribulose5-phosphate
Ribulose-phosphate 3-epimerase (EC 5.1.3.1)
  genes: 893120, 893115, 475014, 919384
  D-Ribulose5-phosphate <=> D-Xylulose5-phosphate
Transaldolase (EC 2.2.1.2)
  genes: 334514, 488161
  Glyceraldehyde3-phosphate + Sedoheptulose7-phosphate <=> D-Erythrose4-phosphate + beta-D-Fructose 6-phosphate
Glucose-6-phosphate 1-dehydrogenase (EC 1.1.1.49)
  genes: 909263, 890245, 322854, 493636, 916152, 471034
  NADP + beta-D-Glucose 6-phosphate <=> NADPH + H+ + 6-phospho-D-glucono-1-5-lactone
6-phosphogluconolactonase (EC 3.1.1.31), eukaryotic type
  genes: 326734, 489305, 888741, 906216, 910480
  H2O + 6-phospho-D-glucono-1-5-lactone => H+ + 6-Phospho-D-gluconate
Ribose 5-phosphate isomerase A (EC 5.3.1.6)
  genes: 484042, 896526, 894942
  ribose-5-phosphate <=> D-Ribulose5-phosphate
Ribokinase (EC 2.7.1.12)
  genes: 494614, 312683
  ATP + beta-D-Ribofuranose <=> ADP + H+ + ribose-5-phosphate

Class: Central Carbon

MetaCyc pathways covered: pentose phosphate pathway (non-oxidative branch); pentose phosphate pathway (oxidative branch) I